starch biosynthesis

Organism: Zea mays Ki11
Source: MaizeGDB_E2P2_Ki11 E2P2 pathway table (computationally predicted pathway/genome database)

Identifier: PWY-622
Pathway class: Glycogen and Starch Biosynthesis
Part of: superpathway of sucrose and starch metabolism I (non-photosynthetic tissue)
Linked pathways: 3-phospho-D-glycerate -> Calvin-Benson-Bassham cycle; β-D-fructofuranose 6-phosphate -> Calvin-Benson-Bassham cycle; starch -> starch degradation II
Expected taxonomic range: Rhodophyta; Cyanobacteriota; Viridiplantae
Evidence in the reference record: experimental
References: PMID 10929100, 18400487, 23393426, 18815382, 11208806, 21185717, 12239416

Summary (from the reference record of this pathway):
General Background Glycogen and starch, megadalton-sized glucose polymers, are the major reservoir of readily available energy and carbon compounds in most living organisms, ranging from archaea, eubacteria and yeasts, up to higher eukaryotes including plants and animals. Only parasites seem to lack enzymes for the metabolism of these compounds [PMID 12175798]. The linkages between the glucose units in glycogen are comprised of approximately 90% α-1,4 linkages, with the remainder being α-1,6 branch glucosyl linkages. The average chain length is about 12 to 14 glucose units. T he structure of starch in higher plants differs from that of glycogen in animals and bacteria in that amylopectin, a major component of starch, has a highly organized structure designated as tandem-cluster structure, in which the structural unit clusters are tandem-linked to form amylopectin molecules. The tandem-cluster structure of amylopectin is considered to be synthesized by concerted reactions catalyzed by three classes of enzymes, i.e. starch synthase, starch branching enzyme and starch debranching enzyme, each of which is composed of multiple isozymes having different contribution to the cluster structure. In contrast, it is generally accepted that glycogen can be synthesized by a single form of glycogen synthase and glycogen branching enzyme in animals and bacteria. Glycogen and starch synthases are classified in two large and distinct famillies: the mammalian and yeast enzymes utilize UDP-α-D-glucose as the glucosyl group donor (see glycogen biosynthesis), while bacterial and plant enzymes prefer ADP-α-D-glucose (see glycogen biosynthesis I (from ADP-D-Glucose) and starch biosynthesis). It has been reported that cyanobacteria synthesize glycogen while red algae produce floridean-starch with structure that is intermediate between starch and glycogen, and that green algae accumulate amylopectin-like polysaccharides. However, some cyanobacteria have distinct α-polyglucans (which were designated as semi-amylopectin), making them a transition point between glycogen and starch biosynthesis [PMID 15695453]. About This Pathway Starch is an α-glucan. Its counter part in animals is glycogen. There are two types of starch: amylose and amylopectin. Amylose contains up to several thousand α-glucosyl units linked almost exclusively in α(1->4) linkage with very few branches of α(1->6) linkage. Amylose accounts for 30% of starch. Amylopectin, on the other hand is a much more branched molecule and contains up to several million glucosyl residues. Amylopectin accounts for 70% of starch. Starch is synthesized in plastids, including chloroplasts in photosynthetic tissues and amyloplasts in non-photosynthetic tissues such as seeds, roots, and tubers. Starch synthesized in chloroplasts of photosynthetic tissues is degraded to hexoses during the dark period. The derived hexoses are exported to the cytosol and used in sucrose synthesis. But the majority of hexoses derived from starch degradation are converted to triose phosphate which is then transported to the cytosol for sucrose synthesis. Sucrose can be readily transported to non-photosynthetic tissues to support plant growth or for starch synthesis in amyloplasts. The starch biosynthesis pathway depicted here includes both chloroplast and amyloplast pathways. The starting point for chloroplast pathway is fructose-6-phosphate, a product of photosynthetic carbon fixation. The starting point for amyloplast pathway is glucose-1-phosphate, a product of sucrose degradation. Studies from potato, pea, and maize indicate that glucose-6-phosphate, in addition to glucose-1-phosphate, can be imported into the amyloplast and can serve as the starting point for starch biosynthesis [PMID 10929100].

Steps:
1. β-D-fructofuranose 6-phosphate <=> α-D-glucose 6-phosphate (EC 5.3.1.9; PGLUCISOM-RXN)
   enzyme: glucose-6-phosphate isomerase, encoded by Zm00030ab059180, Zm00030ab101060, Zm00030ab202990, Zm00030ab317490, Zm00030ab353490
2. D-glucopyranose 6-phosphate <=> α-D-glucopyranose 1-phosphate (EC 5.4.2.2; PHOSPHOGLUCMUT-RXN)
   enzyme: phosphoglucomutase (alpha-D-glucose-1,6-bisphosphate-dependent), encoded by Zm00030ab055240, Zm00030ab159930, Zm00030ab217440, Zm00030ab307430, Zm00030ab310090
3. H+ + α-D-glucopyranose 1-phosphate + ATP => ADP-α-D-glucose + diphosphate (EC 2.7.7.27; GLUC1PADENYLTRANS-RXN)
   enzyme: glucose-1-phosphate adenylyltransferase, encoded by Zm00030ab037190, Zm00030ab043030, Zm00030ab056420, Zm00030ab074550, Zm00030ab076540, Zm00030ab097590, Zm00030ab121470, Zm00030ab159200, Zm00030ab176900, Zm00030ab226310, Zm00030ab273800, Zm00030ab297960, Zm00030ab305070, Zm00030ab350630
4. ADP-α-D-glucose + a (1→4)-α-D-glucan => ADP + a (1→4)-α-D-glucan (EC 2.4.1.21; GLYCOGENSYN-RXN)
   enzyme: starch synthase, encoded by Zm00030ab005240, Zm00030ab064270, Zm00030ab069720, Zm00030ab156910, Zm00030ab192920, Zm00030ab195720, Zm00030ab224160, Zm00030ab244020, Zm00030ab256260, Zm00030ab256270, Zm00030ab280450, Zm00030ab356560, Zm00030ab378850, Zm00030ab417130, Zm00030ab435180
5. a (1→4)-α-D-glucan => a (1,6)-α-D-glucosyl-(1,4)-α-glucan (EC 2.4.1.18; RXN-14371)
   no enzyme is linked to this step in the database
6. n (1,6)-α-D-glucosyl-(1,4)-α-glucan + n H2O => n maltooligosaccharide + n (1,6)-α-D-glucosyl-(1,4)-α-glucan (EC 3.2.1.68; RXN-14380)
   enzyme: isoamylase, encoded by Zm00030ab023190, Zm00030ab085610, Zm00030ab101240, Zm00030ab174730, Zm00030ab180860, Zm00030ab180870, Zm00030ab288090, Zm00030ab297040, Zm00030ab317750, Zm00030ab327380, Zm00030ab339660
7. n (1,6)-α-D-glucosyl-(1,4)-α-glucan => n amylopectin (RXN-14374; location: chloroplast stroma)
   no enzyme is linked to this step in the database
8. ADP-α-D-glucose + n (1→4)-α-D-glucan => ADP + n α-amylose (EC 2.4.1.242; RXN-14378)
   enzyme: NDP-glucose--starch glucosyltransferase, encoded by Zm00030ab000110, Zm00030ab271970, Zm00030ab306740, Zm00030ab381020
   follows step 4
9. n α-amylose => n amylopectin (EC 2.4.1.18; RXN-14372)
   enzyme: 1,4-alpha-glucan branching enzyme, encoded by Zm00030ab083480, Zm00030ab229870, Zm00030ab244400, Zm00030ab272710, Zm00030ab360370, Zm00030ab374360, Zm00030ab426160
10. n amylopectin + α-amylose => n starch (RXN-14373)
   no enzyme is linked to this step in the database
   follows step 8, 7

Genes (61): Zm00030ab059180, Zm00030ab101060, Zm00030ab202990, Zm00030ab317490, Zm00030ab353490, Zm00030ab055240, Zm00030ab159930, Zm00030ab217440, Zm00030ab307430, Zm00030ab310090, Zm00030ab037190, Zm00030ab043030, Zm00030ab056420, Zm00030ab074550, Zm00030ab076540, Zm00030ab097590, Zm00030ab121470, Zm00030ab159200, Zm00030ab176900, Zm00030ab226310, Zm00030ab273800, Zm00030ab297960, Zm00030ab305070, Zm00030ab350630, Zm00030ab005240, Zm00030ab064270, Zm00030ab069720, Zm00030ab156910, Zm00030ab192920, Zm00030ab195720, Zm00030ab224160, Zm00030ab244020, Zm00030ab256260, Zm00030ab256270, Zm00030ab280450, Zm00030ab356560, Zm00030ab378850, Zm00030ab417130, Zm00030ab435180, Zm00030ab023190, Zm00030ab085610, Zm00030ab101240, Zm00030ab174730, Zm00030ab180860, Zm00030ab180870, Zm00030ab288090, Zm00030ab297040, Zm00030ab317750, Zm00030ab327380, Zm00030ab339660, Zm00030ab000110, Zm00030ab271970, Zm00030ab306740, Zm00030ab381020, Zm00030ab083480, Zm00030ab229870, Zm00030ab244400, Zm00030ab272710, Zm00030ab360370, Zm00030ab374360, Zm00030ab426160
